Photosynthesis > photophosphorylation > photosystem I > LHC-I complex > component LHCa4
Zea mays, MapMan bin assignment (MapMan store resource 537)

Identifier: 1.1.4.1.4
Parent bin: Photosynthesis > photophosphorylation > photosystem I > LHC-I complex

Genes assigned to this bin (2):
- LOC100280410 (chlorophyll a-b binding protein 4)
- LOC100284001 (uncharacterized LOC100284001)
